Organism: Melampsora larici-populina 98AG31. Proteins placed by automatic annotation (unreviewed entries).

Sub-pathway: L-ornithine and urea from L-arginine
Step 1 of 1: arginase (EC 3.5.3.1). Genes: MELLADRAFT_50202 (F4S2W7)
  L-arginine + H2O = urea + L-ornithine [RHEA:20569]

Pathway: urea cycle (nitrogen metabolism) in Melampsora larici-populina 98AG31.
